Phytoene biosynthesis in Phytohabitans houttuyneae

Class: Carotenoid biosynthesis. Proteins placed by automatic annotation (unreviewed entries).

Other members. Genes: Phou_002490 (A0A6V8K1M4), crtB (Phou_051090, A0A6V8KFT3)
